Tetrahydrofolylpolyglutamate biosynthesis in Anopheles christyi

Class: Cofactor biosynthesis. Proteins placed by automatic annotation (unreviewed entries).

Member: tetrahydrofolate synthase (EC 6.3.2.17). Genes: ACHR009145 (A0A182KEF7)
  (6S)-5,6,7,8-tetrahydrofolyl-(gamma-L-Glu)(n) + L-glutamate + ATP = (6S)-5,6,7,8-tetrahydrofolyl-(gamma-L-Glu)(n+1) + ADP + phosphate + H(+) [RHEA:10580]
